A KEGG organism pathway
Organism: Clostridium gelidum (Prokaryotes > Bacteria > Clostridia > Clostridium)
The steps and any description are KEGG's general ones. This genome's genes are matched to them by orthology.

## Reaction sequence 1 (genes listed for only part of it)
1. L-Aspartate => 4-Phospho-L-aspartate. ATP + L-Aspartate <=> ADP + 4-Phospho-L-aspartate (R00480, EC 2.7.2.4). Catalysed by aspartate kinase: psyc5s11_13180, psyc5s11_40870.
2. 4-Phospho-L-aspartate => L-Aspartate 4-semialdehyde. L-Aspartate 4-semialdehyde + Orthophosphate + NADP+ <=> 4-Phospho-L-aspartate + NADPH + H+ (R02291, EC 1.2.1.11). Catalysed by aspartate-semialdehyde dehydrogenase: asd (psyc5s11_21080).
3. L-Aspartate 4-semialdehyde <=> L-Homoserine. L-Homoserine + NAD+ <=> L-Aspartate 4-semialdehyde + NADH + H+ (R01773, EC 1.1.1.3). Catalysed by homoserine dehydrogenase: psyc5s11_31260. Alternatively: L-Homoserine + NADP+ <=> L-Aspartate 4-semialdehyde + NADPH + H+ (R01775, EC 1.1.1.3). Catalysed by homoserine dehydrogenase: psyc5s11_31260.
4. L-Homoserine <=> O-Succinyl-L-homoserine. Succinyl-CoA + L-Homoserine <=> CoA + O-Succinyl-L-homoserine (R01777, EC 2.3.1.46). Catalysed by homoserine O-succinyltransferase/O-acetyltransferase: metA (psyc5s11_40160).
5. O-Succinyl-L-homoserine => L-Cystathionine. O-Succinyl-L-homoserine + L-Cysteine <=> L-Cystathionine + Succinate (R03260, EC 2.5.1.48). Catalysed by cystathionine gamma-synthase: psyc5s11_02550.
6. From the product of step 3: L-Homoserine => O-Phospho-L-homoserine. ATP + L-Homoserine <=> ADP + O-Phospho-L-homoserine (R01771, EC 2.7.1.39). Catalysed by homoserine kinase: thrB (psyc5s11_37380).
7. O-Phospho-L-homoserine => L-Cystathionine. Reaction R13363. No gene is listed for this step.
8. L-Cystathionine => L-Homocysteine. L-Cystathionine + H2O <=> L-Homocysteine + Ammonia + Pyruvate (R01286, EC 4.4.1.13). Catalysed by cysteine-S-conjugate beta-lyase: psyc5s11_02560, metC (psyc5s11_02920); cysteine-S-conjugate beta-lyase: psyc5s11_20730.
9. L-Homocysteine => L-Methionine. 5-Methyltetrahydrofolate + L-Homocysteine <=> Tetrahydrofolate + L-Methionine (R00946, EC 2.1.1.13). Catalysed by 5-methyltetrahydrofolate--homocysteine methyltransferase: metH (psyc5s11_35930); methionine synthase / methylenetetrahydrofolate reductase (NADH): psyc5s11_21760.

## Reaction sequence 2
1. L-Serine <=> O-Acetyl-L-serine. L-Serine + Acetyl-CoA <=> O-Acetyl-L-serine + CoA (R00586, EC 2.3.1.30). Catalysed by serine O-acetyltransferase: cysE_1 (psyc5s11_08830).
2. O-Acetyl-L-serine + Hydrogen sulfide => L-Cysteine. O-Acetyl-L-serine + Hydrogen sulfide <=> L-Cysteine + Acetate (R00897, EC 2.5.1.47). Catalysed by cysteine synthase: psyc5s11_02910, cysK1 (psyc5s11_08820), psyc5s11_47520.

## Reaction sequence 3 (genes listed for only part of it)
1. L-Methionine => S-Adenosyl-L-methionine. Orthophosphate + Diphosphate + S-Adenosyl-L-methionine <=> ATP + L-Methionine + H2O (R00177, EC 2.5.1.6). Catalysed by S-adenosylmethionine synthetase: metK (psyc5s11_05910).
2. S-Adenosyl-L-methionine => S-Adenosyl-L-homocysteine. Reaction R10404. No gene is listed for this step.
3. S-Adenosyl-L-homocysteine => S-Ribosyl-L-homocysteine. S-Adenosyl-L-homocysteine + H2O <=> S-Ribosyl-L-homocysteine + Adenine (R00194, EC 3.2.2.9). Catalysed by adenosylhomocysteine nucleosidase: pfs (psyc5s11_52650).
4. S-Ribosyl-L-homocysteine => L-Homocysteine. S-Ribosyl-L-homocysteine <=> (S)-4,5-Dihydroxypentane-2,3-dione + L-Homocysteine (R01291, EC 4.4.1.21). Catalysed by S-ribosylhomocysteine lyase: luxS (psyc5s11_16640).
5. L-Homocysteine => L-Cystathionine. Reaction R10305. No gene is listed for this step.
6. L-Cystathionine <=> L-Cysteine. Reaction R01001. No gene is listed for this step.

## Further reactions
* S-Adenosyl-L-methionine => S-Adenosylmethioninamine. S-Adenosyl-L-methionine + H+ <=> S-Adenosylmethioninamine + CO2 (R00178, EC 4.1.1.50). Catalysed by S-adenosylmethionine decarboxylase: speD (psyc5s11_48150).
* S-Adenosylmethioninamine => 5'-Methylthioadenosine. S-Adenosylmethioninamine + Putrescine <=> 5'-Methylthioadenosine + Spermidine (R01920, EC 2.5.1.16). Catalysed by spermidine synthase: psyc5s11_48130.
* 5'-Methylthioadenosine => 5-Methylthio-D-ribose. 5'-Methylthioadenosine + H2O <=> Adenine + 5-Methylthio-D-ribose (R01401, EC 3.2.2.9). Catalysed by adenosylhomocysteine nucleosidase: pfs.
* 5'-Methylthioadenosine => S-Methyl-5-thio-D-ribose 1-phosphate. 5'-Methylthioadenosine + Orthophosphate <=> Adenine + S-Methyl-5-thio-D-ribose 1-phosphate (R01402, EC 2.4.2.28). Catalysed by purine-nucleoside/S-methyl-5'-thioadenosine phosphorylase / adenosine deaminase: psyc5s11_42780.
* S-Adenosyl-L-methionine => S-Adenosyl-L-homocysteine. S-Adenosyl-L-methionine + DNA cytosine <=> S-Adenosyl-L-homocysteine + 5-Methylcytosine in DNA (R04858, EC 2.1.1.37). Catalysed by DNA (cytosine-5)-methyltransferase 1: psyc5s11_22180, dcm (psyc5s11_22200), psyc5s11_30250.
* Methanethiol => L-Methionine. O-Acetyl-L-homoserine + Methanethiol <=> L-Methionine + Acetate (R00651, EC 2.5.1.49). Catalysed by O-acetylhomoserine (thiol)-lyase: psyc5s11_03010, psyc5s11_11650.
* L-Homocysteine => L-Methionine. S-Methyl-L-methionine + L-Homocysteine <=> 2 L-Methionine (R11063, EC 2.1.1.10). Catalysed by homocysteine S-methyltransferase: mmuM (psyc5s11_15870).
* L-Homoserine => O-Acetyl-L-homoserine. Acetyl-CoA + L-Homoserine <=> CoA + O-Acetyl-L-homoserine (R01776, EC 2.3.1.31). Catalysed by homoserine O-succinyltransferase/O-acetyltransferase: metA.
* O-Acetyl-L-homoserine => L-Homocysteine. O-Acetyl-L-homoserine + Hydrogen sulfide <=> L-Homocysteine + Acetate (R01287, EC 2.5.1.49). Catalysed by O-acetylhomoserine (thiol)-lyase: psyc5s11_03010, psyc5s11_11650.
* O-Acetyl-L-homoserine => L-Homocysteine. O-Acetyl-L-homoserine + Thiosulfate + Thioredoxin + H+ <=> L-Homocysteine + Sulfite + Thioredoxin disulfide + Acetate (R02026). Catalysed by cystathionine gamma-synthase: psyc5s11_02550; O-acetylhomoserine (thiol)-lyase: psyc5s11_03010, psyc5s11_11650.
* O-Acetyl-L-homoserine => L-Cystathionine. O-Acetyl-L-homoserine + L-Cysteine <=> L-Cystathionine + Acetate (R03217, EC 2.5.1.48). Catalysed by cystathionine gamma-synthase: psyc5s11_02550.
* O-Succinyl-L-homoserine => 2-Oxobutanoate. O-Succinyl-L-homoserine + H2O <=> 2-Oxobutanoate + Succinate + Ammonia (R00999, EC 2.5.1.48). Catalysed by cystathionine gamma-synthase: psyc5s11_02550.
* 2-Oxobutanoate <=> (S)-2-Aminobutanoate. (S)-2-Aminobutanoate + 2-Oxoglutarate <=> 2-Oxobutanoate + L-Glutamate (R10991, EC 2.6.1.42). Catalysed by branched-chain amino acid aminotransferase: psyc5s11_43670, psyc5s11_47170.
* (S)-2-Aminobutanoate => gamma-L-Glutamyl-L-2-aminobutyrate. ATP + L-Glutamate + (S)-2-Aminobutanoate <=> ADP + Orthophosphate + gamma-L-Glutamyl-L-2-aminobutyrate (R10993, EC 6.3.2.2). Catalysed by glutamate---cysteine ligase: gshAB (psyc5s11_23610).
* O-Succinyl-L-homoserine => L-Homocysteine. O-Succinyl-L-homoserine + Hydrogen sulfide <=> L-Homocysteine + Succinate (R01288, EC 2.5.1.48). Catalysed by cystathionine gamma-synthase: psyc5s11_02550.
* L-Cysteine <=> Pyruvate. L-Cysteine + H2O <=> Hydrogen sulfide + Pyruvate + Ammonia (R00782, EC 4.4.1.13). Catalysed by cysteine-S-conjugate beta-lyase: psyc5s11_02560, metC; cysteine-S-conjugate beta-lyase: psyc5s11_20730.
* 3-Sulfino-L-alanine <=> L-Alanine + Sulfur dioxide (R00863, EC 4.1.1.12). Catalysed by aspartate 4-decarboxylase: asdA (psyc5s11_17570).
* 3-Sulfino-L-alanine => 3-Sulfinylpyruvate. 3-Sulfino-L-alanine + 2-Oxoglutarate <=> 3-Sulfinylpyruvate + L-Glutamate (R02619, EC 2.6.1.1). Catalysed by aspartate aminotransferase: aspC_2 (psyc5s11_47190); aspartate aminotransferase: psyc5s11_51410.
* Mercaptopyruvate => 3-Mercaptolactate. 3-Mercaptolactate + NAD+ <=> Mercaptopyruvate + NADH + H+ (R03104, EC 1.1.1.27). Catalysed by L-lactate dehydrogenase: ldh1 (psyc5s11_44040), ldh (psyc5s11_46120), ldh3 (psyc5s11_48330).
* L-Cysteine <=> Mercaptopyruvate. L-Cysteine + 2-Oxoglutarate <=> Mercaptopyruvate + Glutamate (R00896, EC 2.6.1.1). Catalysed by aspartate aminotransferase: aspC_2; aspartate aminotransferase: psyc5s11_51410.
* L-Cysteate <=> 3-Sulfopyruvate. L-Cysteate + 2-Oxoglutarate <=> 3-Sulfopyruvate + L-Glutamate (R02433, EC 2.6.1.1). Catalysed by aspartate aminotransferase: aspC_2; aspartate aminotransferase: psyc5s11_51410.
* L-Cysteine <=> D-Cysteine (R00903, EC 5.1.1.10). Catalysed by amino-acid racemase: psyc5s11_15900.
* L-Cystine => Thiocysteine. L-Cystine + H2O <=> Pyruvate + Ammonia + Thiocysteine (R02408, EC 4.4.1.13). Catalysed by cysteine-S-conjugate beta-lyase: psyc5s11_02560, metC; cysteine-S-conjugate beta-lyase: psyc5s11_20730.
* L-Serine => Dehydroalanine. L-Serine <=> Dehydroalanine + H2O (R00590, EC 4.3.1.17). Catalysed by L-serine dehydratase: psyc5s11_10640, psyc5s11_10650.
* O-Phospho-L-serine <=> 3-Phosphonooxypyruvate. O-Phospho-L-serine + 2-Oxoglutarate <=> 3-Phosphonooxypyruvate + L-Glutamate (R04173, EC 2.6.1.52). Catalysed by phosphoserine aminotransferase: psyc5s11_11970, psyc5s11_54380.
* 3-Phosphonooxypyruvate <=> 3-Phospho-D-glycerate. 3-Phospho-D-glycerate + NAD+ <=> 3-Phosphonooxypyruvate + NADH + H+ (R01513, EC 1.1.1.95). Catalysed by D-3-phosphoglycerate dehydrogenase / 2-oxoglutarate reductase: serA (psyc5s11_52770).
* O-Phospho-L-serine => L-Cysteine. O-Phospho-L-serine + Hydrogen sulfide <=> L-Cysteine + Orthophosphate (R07274, EC 2.5.1.47). Catalysed by cysteine synthase: psyc5s11_02910, cysK1, psyc5s11_47520.
* L-Methionine S-oxide => L-Methionine. L-Methionine + Thioredoxin disulfide + H2O <=> L-Methionine S-oxide + Thioredoxin (R02025, EC 1.8.4.14). Catalysed by L-methionine (R)-S-oxide reductase: psyc5s11_26840.

This pathway is Cysteine and methionine metabolism - Clostridium gelidum.
KEGG pathway cgel00270
Class: Metabolism > Amino acid metabolism

## Modules complete in this genome
* Cysteine biosynthesis, serine => cysteine (M00021)
* Methionine biosynthesis, aspartate => homoserine => methionine (M00017)
